# Methylglyoxal Degradation II (SMP0532650)

Organism: Providencia rustigianii DSM 4541
Category: Metabolite Pathway / Metabolic
Propagated by homology from SMP0002096

## Description
The most common pathway for methylglyoxal detoxification is the glyoxalase system, which is composed of two enzymes that together convert methylglyoxal to (R)-lactate in the presence of glutathione. However, in E. coli, a single enzyme, glyoxalase III, catalyzes this conversion in a single step without involvement of glutathione. Activity of glyoxalase III increases at the transition to stationary phase and expression is dependent on RpoS, suggesting that this pathway may be important during stationary phase. (EcoCyc)

## Proteins
Aspartate 1-decarboxylase

## Genes in the diagram
PROVRUST_06837, panD

## Compounds and other labels in the diagram
Acetyl-CoA; an ubiquinol ; D-Lactic acid; Hydrogen Ion; L-Threonine; Protein; Pyruvaldehyde; Pyruvate; Pyruvic acid; ubiquinone; Water